7-cyano-7-deazaguanine biosynthesis in Myxococcus llanfairpwllgwyngyllgogerychwyrndrobwllllantysiliogogogochensis

Class: Purine metabolism. Proteins placed by automatic annotation (unreviewed entries).

Member: 6-carboxytetrahydropterin synthase (EC 4.1.2.50). Genes: queD (FJV41_20425, A0A540WYM0), FJV41_20435 (A0A540X040)
  7,8-dihydroneopterin 3'-triphosphate + H2O = 6-carboxy-5,6,7,8-tetrahydropterin + triphosphate + acetaldehyde + 2 H(+) [RHEA:27966]
Member: 7-carboxy-7-deazaguanine synthase (EC 4.3.99.3). Genes: queE (FJV41_44250, A0A540WKE5), queE (FJV41_27420, A0A540WUT6)
  6-carboxy-5,6,7,8-tetrahydropterin + H(+) = 7-carboxy-7-carbaguanine + NH4(+) [RHEA:27974]
Member: 7-cyano-7-deazaguanine synthase (EC 6.3.4.20). Genes: queC (FJV41_13975, A0A540X293)
  7-carboxy-7-carbaguanine + NH4(+) + 2 ATP = 7-cyano-7-carbaguanine + 2 AMP + 2 diphosphate + 2 H(+) [RHEA:27982]
